Carbohydrate-active enzymes of one genome, by CAZy family (locus or protein name [GenBank protein]).
Glycoside Hydrolases (GH) in 35 proteins; GlycosylTransferases (GT) in 54 proteins; Polysaccharide Lyases (PL) in 3 proteins; Carbohydrate Esterases (CE) in 4 proteins; Carbohydrate-Binding Modules (CBM) in 8 proteins

GH1 (1): J3P78_13945 [XXE30660.1]
GH3 (2): J3P78_17845 (NagZ) [XXE31399.1]; J3P78_06265 (BglX) [XXE34316.1]
GH13 (7): J3P78_11735 (TreZ) [XXE35349.1]; J3P78_14470 [XXE30757.1]; J3P78_14475 [XXE30758.1]; J3P78_21345 (TreC) [XXE32045.1]; J3P78_11670 (TreS) [XXE35336.1]; J3P78_11725 [XXE35347.1]; J3P78_11665 [XXE35335.1]
GH15 (1): J3P78_08970 [XXE34827.1]
GH16 (1): J3P78_13410 [XXE35651.1]
GH17 (1): J3P78_07730 [XXE34593.1]
GH17+GT2 (1): J3P78_05185 [XXE34113.1]
GH19 (3): J3P78_26220 [XXE32950.1]; J3P78_05420 [XXE34155.1]; J3P78_05665 [XXE34202.1]
GH23 (3): J3P78_18570 [XXE31533.1]; J3P78_17910 [XXE31411.1]; J3P78_04755 (MltF) [XXE34030.1]
GH23+CBM50+CBM50 (1): J3P78_11015 [XXE35207.1]
GH50 (1): J3P78_05955 [XXE34255.1]
GH73 (1): J3P78_07230 (FlgJ) [XXE34496.1]
GH77 (1): J3P78_11730 (MalQ) [XXE35348.1]
GH102 (1): J3P78_24780 [XXE32676.1]
GH103 (2): J3P78_23200 (MltB) [XXE32380.1]; J3P78_23165 [XXE32375.1]
GH186 (2): J3P78_01610 [XXE33438.1]; J3P78_04940 [XXE34066.1]
GHnc (3): J3P78_12610 [XXE35510.1]; J3P78_27370 [XXE35933.1]; J3P78_17720 [XXE31374.1]
GT2 (15): J3P78_11695 [XXE35341.1]; J3P78_00590 (PgaC) [XXE33253.1]; J3P78_04550 (Alg8) [XXE33990.1]; J3P78_01615 (MdoH) [XXE33439.1]; J3P78_07290 [XXE34508.1]; J3P78_06605 [XXE34379.1]; J3P78_02100 [XXE33534.1]; J3P78_18750 [XXE31566.1]; J3P78_01900 [XXE33495.1]; J3P78_15800 [XXE31007.1]; J3P78_13395 [XXE35648.1]; J3P78_18755 [XXE31567.1]; J3P78_09975 [XXE35010.1]; J3P78_18730 [XXE31562.1]; J3P78_09970 [XXE35009.1]
GT2+GT2+GT4 (1): J3P78_07245 [XXE34499.1]
GT4 (16): J3P78_26810 [XXE33062.1]; J3P78_18705 [XXE31558.1]; J3P78_13385 [XXE35646.1]; J3P78_02070 [XXE33528.1]; J3P78_09985 [XXE35012.1]; J3P78_06435 [XXE34348.1]; J3P78_04215 [XXE33924.1]; J3P78_26775 [XXE33055.1]; J3P78_13380 [XXE35645.1]; J3P78_26805 [XXE33061.1]; J3P78_17705 [XXE31371.1]; J3P78_26815 [XXE33063.1]; J3P78_26770 [XXE33054.1]; J3P78_20590 [XXE31901.1]; J3P78_13955 [XXE30662.1]; J3P78_18715 [XXE35793.1]
GT5 (1): J3P78_11740 (GlgA) [XXE35350.1]
GT9 (2): J3P78_02060 (WaaF) [XXE33526.1]; J3P78_02065 (WaaC) [XXE33527.1]
GT19 (1): J3P78_05300 (LpxB) [XXE35702.1]
GT26 (1): J3P78_13375 [XXE35644.1]
GT28 (1): J3P78_21730 (MurG) [XXE32118.1]
GT30 (1): J3P78_02175 (WaaA) [XXE33549.1]
GT35 (1): J3P78_01490 [XXE33415.1]
GT44 (1): J3P78_02795 [XXE33666.1]
GT51 (3): J3P78_25070 (MtgA) [XXE32732.1]; J3P78_01750 [XXE33465.1]; J3P78_22340 (MrcB) [XXE32222.1]
GT104 (1): J3P78_18470 (EarP) [XXE31513.1]
GT119 (2): J3P78_23205 (RodA) [XXE35830.1]; J3P78_21735 (FtsW) [XXE35817.1]
GT121 (1): J3P78_09980 [XXE35011.1]
GTnc (4): J3P78_18680 [XXE35792.1]; J3P78_12660 [XXE35519.1]; J3P78_07315 (PseG) [XXE34513.1]; J3P78_02135 [XXE33541.1]
PL5 (1): J3P78_04520 [XXE33984.1]
PL7 (2): J3P78_15535 [XXE30959.1]; J3P78_24675 [XXE32658.1]
CE4 (1): J3P78_08250 (PuuE) [XXE34689.1]
CE4+GH153 (1): J3P78_00585 (PgaB) [XXE33252.1]
CE9 (1): J3P78_04790 (NagA) [XXE34037.1]
CE11 (1): J3P78_21700 [XXE32112.1]
CBM48+GH13 (2): J3P78_11715 (GlgX) [XXE35345.1]; J3P78_11675 (GlgB) [XXE35337.1]
CBM50 (5): J3P78_01095 (LysM) [XXE33347.1]; J3P78_12590 [XXE35506.1]; J3P78_02360 [XXE35682.1]; J3P78_27110 [XXE33120.1]; J3P78_05385 [XXE34150.1]

Together, these records describe Pseudomonas sp. R4-79.